AGORA2 Anaerococcus tetradius ATCC 35098: Tryptophan metabolism
Organism: Anaerococcus tetradius ATCC 35098
3 reactions and 2 genes.

- 2 Acetyl-CoA <=> Acetoacetyl-CoA + CoA in the cytosol. Acetyl Coenzyme A C-Acetyltransferase (EC 2.3.1.9), encoded by HMPREF0077_RS05220 or HMPREF0077_RS05220.
- chorismate + L-glutamine => anthranilate + L-glutamate + H+ + Pyruvate in the cytosol. anthranilate synthase (EC 4.1.3.27), encoded by HMPREF0077_RS09665 and unknown gene.
- chorismate + Ammonium => anthranilate + H2O + H+ + Pyruvate in the cytosol. anthranilate synthase 2 (EC 4.1.3.27), encoded by unknown gene and HMPREF0077_RS09665.